EMBL GEMs Lactobacillus brantae DSM 23927: Pyrimidine metabolism
Organism: Lactobacillus brantae DSM 23927
3 reactions and 2 genes.
The model file names no subsystems; reactions are grouped by the subsystem or pathway that their identifiers have in BiGG, VMH, KEGG or MetaCyc, so a group may be only a fragment of its pathway.

reaction | equation | compartment | EC | gene rule | PMID
Pyrimidine-nucleoside phosphorylase (cytosine) | Cytosine + Alpha-D-Ribose 1-phosphate => Cytidine + Phosphate | cytosol | 2.4.2.2 | WP_057894297.1 | -
ITP:cytidine 5'-phosphotransferase | Cytidine + ITP => CMP + H+ + IDP | cytosol | 2.7.1.48 | WP_057893860.1 | -
Uridine kinase (ITP:Uridine) | ITP + Uridine => H+ + IDP + UMP | cytosol | 2.7.1.48 | WP_057893860.1 | -